One subsystem of EMBL GEMs Staphylococcus gallinarum DSM 20610, a genome-scale metabolic model of Staphylococcus gallinarum DSM 20610: 21 reactions and 22 genes.
The model file names no subsystems; reactions are grouped by the subsystem or pathway that their identifiers have in BiGG, VMH, KEGG or MetaCyc, so a group may be only a fragment of its pathway.

- 5-amino-1-(5-phospho-D-ribosyl)imidazole-4-carboxylate ⇌ 5-phosphoribosyl-5-carboxyaminoimidazole in the cytosol. Phosphoribosylaminoimidazole carboxylase (mutase rxn) (EC 5.4.99.18), encoded by WP_042739871.1 or WP_042740487.1.
- L-Aspartate + Carbamoyl phosphate → N-Carbamoyl-L-aspartate + H+ + Phosphate in the cytosol. Aspartate carbamoyltransferase (EC 2.1.3.2), encoded by JN168_RS08285.
- (S)-Dihydroorotate + H2O ⇌ N-Carbamoyl-L-aspartate + H+ in the cytosol. Dihydroorotase (EC 3.5.2.3), encoded by WP_042738914.1.
- (S)-Dihydroorotate + Menaquinone 8 → Menaquinol 8 + Orotate in the cytosol. Dihydroorotic acid (menaquinone-8), encoded by WP_042740390.1.
- Orotidine 5'-phosphate + Diphosphate ⇌ Orotate + 5-Phospho-alpha-D-ribose 1-diphosphate in the cytosol. Orotate phosphoribosyltransferase (EC 2.4.2.10), encoded by WP_042738911.1.
- L-Glutamine + H2O + 5-Phospho-alpha-D-ribose 1-diphosphate → L-Glutamate + Diphosphate + 5-Phospho-beta-D-ribosylamine in the cytosol. Glutamine phosphoribosyldiphosphate amidotransferase (EC 2.4.2.14), encoded by WP_042739877.1.
- ATP + Glycine + 5-Phospho-beta-D-ribosylamine ⇌ ADP + N1-(5-Phospho-D-ribosyl)glycinamide + H+ + Phosphate in the cytosol. Phosphoribosylglycinamide synthase (EC 6.3.4.13), encoded by WP_042739881.1.
- 10-Formyltetrahydrofolate + N1-(5-Phospho-D-ribosyl)glycinamide ⇌ N2-Formyl-N1-(5-phospho-D-ribosyl)glycinamide + H+ + 5,6,7,8-Tetrahydrofolate in the cytosol. Phosphoribosylglycinamide formyltransferase (EC 2.1.2.2), encoded by WP_042739879.1.
- ATP + N2-Formyl-N1-(5-phospho-D-ribosyl)glycinamide + L-Glutamine + H2O → ADP + 2-(Formamido)-N1-(5-phospho-D-ribosyl)acetamidine + L-Glutamate + H+ + Phosphate in the cytosol. Phosphoribosylformylglycinamidine synthase (EC 6.3.5.3), encoded by purS and purQ and purL.
- ATP + 2-(Formamido)-N1-(5-phospho-D-ribosyl)acetamidine → ADP + 5-amino-1-(5-phospho-D-ribosyl)imidazole + 2 H+ + Phosphate in the cytosol. Phosphoribosylaminoimidazole synthase (EC 6.3.3.1), encoded by purM.
- 5-amino-1-(5-phospho-D-ribosyl)imidazole + ATP + Bicarbonate → 5-phosphoribosyl-5-carboxyaminoimidazole + ADP + H+ + Phosphate in the cytosol. Phosphoribosylaminoimidazole carboxylase (EC 6.3.4.18), encoded by purK or WP_042740487.1.
- 10-Formyltetrahydrofolate + 5-Amino-1-(5-Phospho-D-ribosyl)imidazole-4-carboxamide ⇌ 5-Formamido-1-(5-phospho-D-ribosyl)imidazole-4-carboxamide + 5,6,7,8-Tetrahydrofolate in the cytosol. Phosphoribosylaminoimidazolecarboxamide formyltransferase (EC 2.1.2.3), encoded by WP_042739880.1.
- H2O + IMP ⇌ 5-Formamido-1-(5-phospho-D-ribosyl)imidazole-4-carboxamide in the cytosol. IMP cyclohydrolase (EC 3.5.4.10), encoded by WP_042739880.1.
- H+ + Orotidine 5'-phosphate → CO2 + UMP in the cytosol. Orotidine-5'-phosphate decarboxylase (EC 4.1.1.23), encoded by WP_042739034.1.
- 5-amino-1-(5-phospho-D-ribosyl)imidazole-4-carboxylate + L-Aspartate + ATP → (S)-2-[5-Amino-1-(5-phospho-D-ribosyl)imidazole-4-carboxamido]succinate + ADP + H+ + Phosphate in the cytosol. Phosphoribosylaminoimidazolesuccinocarboxamide synthase (EC 6.3.2.6), encoded by WP_042739873.1.
- (S)-2-[5-Amino-1-(5-phospho-D-ribosyl)imidazole-4-carboxamido]succinate ⇌ 5-Amino-1-(5-Phospho-D-ribosyl)imidazole-4-carboxamide + Fumarate in the cytosol. Adenylosuccinate lyase (EC 4.3.2.2), encoded by purB.
- N6-(1,2-Dicarboxyethyl)-AMP ⇌ AMP + Fumarate in the cytosol. Adenylsuccinate lyase (EC 4.3.2.2), encoded by purB.
- L-Aspartate + GTP + IMP → N6-(1,2-Dicarboxyethyl)-AMP + GDP + 2 H+ + Phosphate in the cytosol. Adenylosuccinate synthase (EC 6.3.4.4), encoded by WP_042737806.1.
- GMP + 2 H+ + NADPH → IMP + NADP+ + Ammonium in the cytosol. GMP reductase (EC 1.7.1.7), encoded by guaC.
- H2O + IMP + NAD+ → H+ + NADH + Xanthosine 5'-phosphate in the cytosol. IMP dehydrogenase (EC 1.1.1.205), encoded by guaB.
- ATP + L-Glutamine + H2O + Xanthosine 5'-phosphate → AMP + L-Glutamate + GMP + 2 H+ + Diphosphate in the cytosol. GMP synthase (EC 6.3.5.2), encoded by guaA.

Genes: purB, WP_042737806.1, WP_042739880.1, purK, WP_042740487.1, WP_042739871.1, JN168_RS08285, WP_042740390.1, WP_042738914.1, WP_042739879.1, WP_042739877.1, guaC, guaA, guaB, WP_042739034.1, WP_042738911.1, WP_042739881.1, purM, WP_042739873.1, purS, purQ, purL

Subsystem: Purine and Pyrimidine Biosynthesis